2-deoxy-D-ribose 1-phosphate degradation in Halorubrum vacuolatum

Class: Carbohydrate degradation. Proteins placed by automatic annotation (unreviewed entries).

Sub-pathway: D-glyceraldehyde 3-phosphate and acetaldehyde from 2-deoxy-alpha-D-ribose 1-phosphate
Step 2 of 2: deoxyribose-phosphate aldolase (EC 4.1.2.4). Genes: deoC (SAMN06264855_101252, A0A238URQ5)
  2-deoxy-D-ribose 5-phosphate = D-glyceraldehyde 3-phosphate + acetaldehyde [RHEA:12821]
